MapMan bin: RNA biosynthesis > transcriptional regulation > C2C2 transcription factor superfamily
Species: Triticum aestivum
Database: MapMan bin assignment (PLAZA 5.0)
Identifier: 15.5.1
Parent bin: RNA biosynthesis > transcriptional regulation
Child terms with annotated genes: RNA biosynthesis > transcriptional regulation > C2C2 transcription factor superfamily > transcription factor (BBX-DBB) (28); RNA biosynthesis > transcriptional regulation > C2C2 transcription factor superfamily > transcription factor (BBX-CO) (42); RNA biosynthesis > transcriptional regulation > C2C2 transcription factor superfamily > GATA trancription factor families (74); RNA biosynthesis > transcriptional regulation > C2C2 transcription factor superfamily > transcription factor (YABBY) (21); RNA biosynthesis > transcriptional regulation > C2C2 transcription factor superfamily > transcription factor (DOF) (100)

RNA biosynthesis > transcriptional regulation > C2C2 transcription factor superfamily > transcription factor (BBX-DBB) (28):
LOC123149636, LOC123133939, LOC123164740, LOC123157956, LOC123157078, LOC123041721, LOC123060604, LOC123127650, LOC123045867, LOC123054051, LOC123137411, LOC100682429, LOC123144758, LOC123122278, LOC123166513, LOC123134349, LOC123141576, LOC123189759, LOC123185783, LOC123130725, LOC123104513, LOC123132441, LOC123112797, LOC123053742, LOC123152083,
LOC123069169, LOC123141320, LOC123077691

RNA biosynthesis > transcriptional regulation > C2C2 transcription factor superfamily > transcription factor (BBX-CO) (42):
- LOC123040720 (zinc finger protein CONSTANS-LIKE 13)
- LOC123045911 (zinc finger protein CONSTANS-LIKE 4)
- LOC123051656 (zinc finger protein CONSTANS-LIKE 13)
- LOC123053778 (zinc finger protein CONSTANS-LIKE 4)
- LOC123085861 (zinc finger protein CONSTANS-LIKE 13)
- LOC123087113 (zinc finger protein CONSTANS-LIKE 6)
- LOC123090848 (zinc finger protein CONSTANS-LIKE 16)
- LOC123091991 (zinc finger protein CONSTANS-LIKE 13)
- LOC123095870 (zinc finger protein CONSTANS-LIKE 16)
- LOC123097493 (zinc finger protein CONSTANS-LIKE 13)
- LOC123127672 (zinc finger protein CONSTANS-LIKE 3)
- LOC123128245 (zinc finger protein CONSTANS-LIKE 10)
- LOC123128289 (zinc finger protein CONSTANS-LIKE 16)
- LOC123132249 (protein CHLOROPLAST IMPORT APPARATUS 2)
- LOC123136294 (protein CHLOROPLAST IMPORT APPARATUS 2)
- LOC123137439 (zinc finger protein CONSTANS-LIKE 3)
- LOC123138077 (zinc finger protein CONSTANS-LIKE 9)
- LOC123138115 (zinc finger protein HD1)
- LOC123138142 (zinc finger protein CONSTANS-LIKE 16)
- LOC123143796 (protein CHLOROPLAST IMPORT APPARATUS 2)
- LOC123145345 (zinc finger protein CONSTANS-LIKE 10)
- LOC123145399 (zinc finger protein CONSTANS-LIKE 16)
- LOC123147506 (uncharacterized LOC123147506)
- LOC123148671 (protein CHLOROPLAST IMPORT APPARATUS 2)
- LOC123150352 (zinc finger protein CONSTANS-LIKE 9)
- LOC123150921 (zinc finger protein CONSTANS-LIKE 16)
- LOC123151997 (zinc finger protein CONSTANS-LIKE 14)
- LOC123156948 (protein CHLOROPLAST IMPORT APPARATUS 2)
- LOC123158040 (zinc finger protein CONSTANS-LIKE 14)
- LOC123159788 (uncharacterized LOC123159788)
- LOC123160590 (zinc finger protein CONSTANS-LIKE 16)
- LOC123162779 (zinc finger protein CONSTANS-LIKE 9)
- LOC123167080 (zinc finger protein CONSTANS-LIKE 14)
- LOC123167272 (zinc finger protein CONSTANS-LIKE 9)
- LOC123167281 (uncharacterized LOC123167281)
- LOC123167405 (zinc finger protein CONSTANS-LIKE 16)
- LOC123172801 (putative zinc finger protein CONSTANS-LIKE 11)
- LOC123187586 (zinc finger protein CONSTANS-LIKE 13)
- LOC123189661 (zinc finger protein CONSTANS-LIKE 4)
- LOC732705 (zinc finger protein HD1)
- LOC780617 (zinc finger protein HD1)
- TraesCS6D03G0504500

RNA biosynthesis > transcriptional regulation > C2C2 transcription factor superfamily > GATA trancription factor families (74):
LOC123081061, LOC123070630, LOC123177603, LOC123099136, LOC123148119, LOC123164935, TraesCS1A03G0390000, LOC123139339, TraesCS1A03G0233800, LOC123146027, LOC123182294, LOC123054049, LOC123181705, TraesCS1A03G0718800, LOC123102892, LOC123167333, LOC123093952, TraesCS4B03G0226700, TraesCS2B03G1043800, TraesCS4A03G0589300, LOC123063515, LOC123182667, LOC123127861, TraesCS6B03G0575900, LOC123128833,
LOC100049053, LOC123046166, LOC123072919, LOC123087818, LOC123065505, LOC123140651, TraesCS2A03G0945300, LOC123078253, LOC123136299, LOC123141418, LOC123180571, LOC123114111, LOC123083119, LOC123120083, TraesCS2A03G1209300, LOC123106098, LOC123113531, LOC123110158, TraesCS2D03G0886800, LOC123055437, TraesCS5B03G0322500, TraesCS4D03G0188000, LOC123047621, LOC123128887, LOC123189936,
LOC123168789, LOC123156100, LOC123191258, LOC123052595, LOC123043003, LOC123096025, LOC123091014, LOC123161713, LOC123132253, LOC123123598, LOC123102039, LOC123074602, LOC123130578, TraesCS1D03G0681500, LOC123148689, LOC123148045, LOC123087260, LOC123061937, LOC123079039, LOC123119190, LOC123139419, LOC123144957, LOC123143803, LOC123058427

RNA biosynthesis > transcriptional regulation > C2C2 transcription factor superfamily > transcription factor (YABBY) (21):
LOC100049017, LOC100192178, LOC123039172, LOC123041704, LOC123054031, LOC123085087, LOC123092970, LOC123102075, LOC123104886, LOC123110194, LOC123119240, LOC123122693, LOC123125096, LOC123127847, LOC123137614, LOC123144945, LOC123181178, LOC123189917, LOC123191610, LOC543114, TraesCS2D03G0428800

RNA biosynthesis > transcriptional regulation > C2C2 transcription factor superfamily > transcription factor (DOF) (100):
- LOC123098577 (cyclic dof factor 1)
- LOC123058932 (uncharacterized LOC123058932)
- LOC123104950 (dof zinc finger protein DOF3.6)
- LOC123104072 (dof zinc finger protein MNB1A)
- LOC123160033 (dof zinc finger protein 4)
- TraesCS3A03G1259900
- LOC123061029 (cyclic dof factor 2)
- LOC123145076 (dof zinc finger protein 2)
- LOC100037553 (dof zinc finger protein 4)
- LOC123096074 (dof zinc finger protein 5)
- LOC123084774 (cyclic dof factor 1)
- LOC123042755 (dof zinc finger protein DOF3.1-like)
- LOC123186581 (dof zinc finger protein DOF2.2)
- LOC123170302 (dof zinc finger protein DOF1.8)
- LOC123065686 (dof zinc finger protein 5)
- LOC100415886 (dof zinc finger protein DOF1.7)
- LOC123070601 (dof zinc finger protein 5-like)
- TraesCS3A03G1275300
- TraesCS2D03G1256700
- LOC123117027 (dof zinc finger protein DOF5.3-like)
- LOC123150295 (dof zinc finger protein DOF1.8)
- LOC123074697 (dof zinc finger protein 5-like)
- TraesCS3A03G0233600
- LOC123173146 (dof zinc finger protein 5)
- LOC123046287 (dof zinc finger protein 1)
- LOC123191054 (dof zinc finger protein DOF2.2)
- LOC123179992 (dof zinc finger protein DOF3.6)
- LOC123068118 (dof zinc finger protein DOF5.1-like)
- LOC123102474 (dof zinc finger protein DOF5.1)
- LOC123099593 (dof zinc finger protein DOF3.1)
- LOC123105131 (dof zinc finger protein DOF5.3)
- LOC123067040 (dof zinc finger protein DOF3.2-like)
- LOC123061111 (cyclic dof factor 3)
- LOC606390 (dof zinc finger protein 4)
- LOC123092592 (dof zinc finger protein DOF5.8)
- LOC123040442 (dof zinc finger protein DOF5.7)
- LOC123128140 (dof zinc finger protein DOF5.6)
- LOC123145234 (dof zinc finger protein 2)
- LOC123123494 (dof zinc finger protein DOF2.4)
- LOC123058831 (dof zinc finger protein PBF)
- LOC543129 (dof zinc finger protein 3)
- LOC123187442 (cyclic dof factor 1)
- LOC123081024 (dof zinc finger protein DOF5.3)
- LOC123125595 (uncharacterized LOC123125595)
- LOC123190041 (dof zinc finger protein 1)
- LOC123048544 (dof zinc finger protein DOF3.4-like)
- LOC123112295 (dof zinc finger protein MNB1A)
- LOC123150259 (dof zinc finger protein 4)
- LOC123172802 (dof zinc finger protein 5)
- LOC123110692 (dof zinc finger protein DOF5.1)
- LOC123063716 (dof zinc finger protein DOF5.3)
- LOC123166442 (dof zinc finger protein 4-like)
- LOC123184574 (dof zinc finger protein DOF5.7)
- LOC123067038 (dof zinc finger protein DOF3.6)
- LOC123064986 (dof zinc finger protein DOF3.1)
- LOC123061912 (dof zinc finger protein MNB1A)
- TraesCS5A03G0426400
- LOC123042752 (dof zinc finger protein DOF3.7)
- LOC123187126 (dof zinc finger protein DOF2.4)
- LOC123113990 (dof zinc finger protein DOF2.4)
- LOC123091158 (dof zinc finger protein 1-like)
- LOC123121686 (dof zinc finger protein 2)
- LOC123043647 (cyclic dof factor 1)
- LOC123069617 (cyclic dof factor 2)
- TraesCS5B03G0421800
- LOC123137649 (dof zinc finger protein 2)
- LOC123188464 (dof zinc finger protein DOF5.8)
- LOC123054151 (dof zinc finger protein 1)
- LOC123085452 (dof zinc finger protein DOF2.4)
- LOC123119700 (dof zinc finger protein DOF5.1)
- LOC123051520 (cyclic dof factor 1)
- LOC123044711 (dof zinc finger protein DOF5.8)
- LOC123121819 (dof zinc finger protein MNB1A)
- LOC123067039 (dof zinc finger protein DOF5.3-like)
- LOC123074768 (dof zinc finger protein 5)
- LOC123078102 (cyclic dof factor 2)
- LOC123052574 (dof zinc finger protein DOF5.8)
- LOC123075035 (uncharacterized LOC123075035)
- LOC123065992 (uncharacterized LOC123065992)
- LOC123093292 (dof zinc finger protein DOF1.8)
- LOC123050653 (dof zinc finger protein DOF5.8)
- LOC123137936 (dof zinc finger protein DOF5.6)
- LOC123082251 (dof zinc finger protein DOF3.1)
- LOC123075957 (phosphatidylinositol 3,4,5-trisphosphate 3-phosphatase cnrN-like)
- LOC123105668 (dof zinc finger protein DOF2.4)
- LOC123127979 (dof zinc finger protein 2)
- LOC123042754 (dof zinc finger protein DOF3.1)
- LOC123145354 (dof zinc finger protein 4)
- LOC123077426 (dof zinc finger protein DOF3.1)
- LOC123055216 (dof zinc finger protein DOF2.2-like)
- LOC123050651 (dof zinc finger protein DOF1.7)
- LOC123078183 (cyclic dof factor 3)
- LOC123097897 (dof zinc finger protein DOF5.1)
- LOC123047416 (dof zinc finger protein 4)
- LOC123058585 (dof zinc finger protein 5)
- LOC123059696 (dof zinc finger protein DOF5.1-like)
- LOC123186580 (dof zinc finger protein 2)
- LOC123186582 (dof zinc finger protein 4-like)
- TraesCS4B03G0755800
- LOC123094509 (dof zinc finger protein DOF3.1)
